Beta-alanine biosynthesis in Cepphus grylle

Class: Amino-acid biosynthesis. Proteins placed by automatic annotation (unreviewed entries).

Member: dihydropyrimidine dehydrogenase (NADP(+)) (EC 1.3.1.2). Genes: Dpyd (CEPGRY_R03207, A0A7L3RHI0)
  5,6-dihydrothymine + NADP(+) = thymine + NADPH + H(+) [RHEA:58284]
  5,6-dihydrouracil + NADP(+) = uracil + NADPH + H(+) [RHEA:18093]
